A KEGG organism pathway
Organism: Chryseobacterium fluminis (Prokaryotes > Bacteria > Bacteroidota > Chryseobacterium)
The steps and any description are KEGG's general ones. This genome's genes are matched to them by orthology.

Reaction sequence 1
1. D-Glucose 1-phosphate => dTDP-glucose. dTTP + D-Glucose 1-phosphate <=> Diphosphate + dTDP-glucose (R02328, EC 2.7.7.24). Catalysed by glucose-1-phosphate thymidylyltransferase: rfbA (ODZ84_15775), ODZ84_16800.
2. dTDP-glucose => dTDP-4-oxo-6-deoxy-D-glucose. dTDP-glucose <=> dTDP-4-oxo-6-deoxy-D-glucose + H2O (R06513, EC 4.2.1.46). Catalysed by dTDP-glucose 4,6-dehydratase: rfbB (ODZ84_15780).
3. dTDP-4-oxo-6-deoxy-D-glucose <=> dTDP-4-dehydro-beta-L-rhamnose (R06514, EC 5.1.3.13). Catalysed by dTDP-4-dehydrorhamnose 3,5-epimerase: rfbC (ODZ84_09010).
4. dTDP-4-dehydro-beta-L-rhamnose => dTDP-L-rhamnose. dTDP-L-rhamnose + NADP+ <=> dTDP-4-dehydro-beta-L-rhamnose + NADPH + H+ (R02777, EC 1.1.1.133). Catalysed by dTDP-4-dehydrorhamnose reductase: rfbD (ODZ84_12385).

Further reactions
- dTDP-6-deoxy-beta-L-talose <=> dTDP-L-rhamnose (R10279, EC 5.1.3.25). Catalysed by dTDP-L-rhamnose 4-epimerase: ODZ84_19310.

The pathway described above: Polyketide sugar unit biosynthesis - Chryseobacterium fluminis
KEGG pathway cflu00523
Class: Metabolism > Metabolism of terpenoids and polyketides

Modules complete in this genome
- dTDP-L-Rha biosynthesis, Glc-1P => dTDP-L-Rha (M00793)
